Type IV secretion system in Mobiluncus curtisii ATCC 43063

Genome GCF_000196535.1 (Actinomycetota); 2 of 18 orthologous groups present.

- VirB4, Type IV secretion system ATPase VirB4 (COG3451): HMPREF0573_RS00410 (WP_013188571.1, 740 aa)
- VirD4, Type IV secretion/DNA transfer system ATPase VirD4/TraG/TraD (COG3505): HMPREF0573_RS00390 (WP_112668461.1, 619 aa)
Not found in this genome: VirB1 (COG6031), VirB2 (COG3838), VirB3 (COG3702), VirB5 (COG6032), VirB6 (COG3704), VirB7 (COG6033), VirB8 (COG3736), VirB9 (COG3504), VirB10 (COG2948), VirB11 (COG0630), VirD2 (COG3843), VirJ (COG3946), TraF (COG4959), TrbD (COG5268), TrbF (COG3701), TrbL (COG3846)
